Pathway: Pyrimidine metabolism - Fusobacterium ulcerans
KEGG pathway ful00240
Organism: Fusobacterium ulcerans (Prokaryotes > Bacteria > Fusobacteriota > Fusobacterium)
Genes are placed on KEGG's reference pathway by orthology. The organism may not use every step.
Class: Metabolism > Nucleotide metabolism

De novo pyrimidine biosynthesis, glutamine (+ PRPP) => UMP (module M00051, partly present)
(1) L-Glutamine => Carbamoyl phosphate. 2 ATP + L-Glutamine + HCO3- + H2O <=> 2 ADP + Orthophosphate + L-Glutamate + Carbamoyl phosphate (R00575, EC 6.3.5.5). Catalysed by carbamoyl-phosphate synthase large subunit: C4N20_00795, C4N20_00835; carbamoyl-phosphate synthase small subunit: C4N20_00800, C4N20_00840.
(2) Carbamoyl phosphate => N-Carbamoyl-L-aspartate. Carbamoyl phosphate + L-Aspartate <=> Orthophosphate + N-Carbamoyl-L-aspartate (R01397, EC 2.1.3.2). Catalysed by aspartate carbamoyltransferase catalytic subunit: C4N20_11660.
(3) N-Carbamoyl-L-aspartate <=> (S)-Dihydroorotate. (S)-Dihydroorotate + H2O <=> N-Carbamoyl-L-aspartate (R01993, EC 3.5.2.3). Catalysed by dihydroorotase: C4N20_11640, C4N20_09200.
(4) (S)-Dihydroorotate <=> Orotate. (S)-Dihydroorotate + NAD+ <=> Orotate + H+ + NADH (R01869, EC 1.3.1.14). Catalysed by dihydroorotate dehydrogenase electron transfer subunit: C4N20_11655; dihydroorotate dehydrogenase (NAD+) catalytic subunit: C4N20_11650.
(5) Orotate + 5-Phospho-alpha-D-ribose 1-diphosphate <=> Orotidine 5'-phosphate. Orotidine 5'-phosphate + Diphosphate <=> Orotate + 5-Phospho-alpha-D-ribose 1-diphosphate (R01870, EC 2.4.2.10). Catalysed by orotate phosphoribosyltransferase: C4N20_11635.
(6) Orotidine 5'-phosphate => UMP. Orotidine 5'-phosphate <=> UMP + CO2 (R00965, EC 4.1.1.23). Catalysed by orotidine-5'-phosphate decarboxylase: C4N20_11645.

Pyrimidine deoxyribonucleotide biosynthesis, UDP => dTTP (module M00938, partly present)
(1) UDP => dUDP. dUDP + Thioredoxin disulfide + H2O <=> Thioredoxin + UDP (R02018, EC 1.17.4.1). Catalysed by ribonucleoside-diphosphate reductase alpha chain: C4N20_01385, C4N20_07845; ribonucleoside-diphosphate reductase beta chain: C4N20_07850.
(2) dUDP <=> dUTP. Reaction R02331. No gene is listed for this step.
(3) dUTP => dUMP. dUTP + H2O <=> dUMP + Diphosphate (R02100, EC 3.6.1.23). Catalysed by dUTP diphosphatase: C4N20_02815.
(4) dUMP => dTMP. dUMP + 5,10-Methylenetetrahydrofolate <=> Dihydrofolate + dTMP (R02101, EC 2.1.1.45). Catalysed by thymidylate synthase: thyA (C4N20_07610).
(5) dTMP => dTDP. ATP + dTMP <=> ADP + dTDP (R02094, EC 2.7.4.9). Catalysed by dTMP kinase: C4N20_06880.
(6) dTDP <=> dTTP. Reaction R02093. No gene is listed for this step.

Pyrimidine ribonucleotide biosynthesis, UMP => UDP/UTP,CDP/CTP (module M00052, partly present)
(1) UMP <=> UDP. ATP + UMP <=> ADP + UDP (R00158, EC 2.7.4.22). Catalysed by uridylate kinase: C4N20_06855.
(2) UDP <=> UTP. Reaction R00156. No gene is listed for this step.
(3) UTP => CTP. ATP + UTP + Ammonia <=> ADP + Orthophosphate + CTP (R00571, EC 6.3.4.2). Catalysed by CTP synthase: C4N20_09115. Alternatively: ATP + UTP + L-Glutamine + H2O <=> ADP + Orthophosphate + CTP + L-Glutamate (R00573, EC 6.3.4.2). Catalysed by CTP synthase: C4N20_09115.
(4) CTP <=> CDP. Reaction R00570. No gene is listed for this step.

Further reactions
Uracil <=> 5,6-Dihydrouracil. 5,6-Dihydrouracil + NAD+ <=> Uracil + NADH + H+ (R00977, EC 1.3.1.1). Catalysed by dihydropyrimidine dehydrogenase (NAD+) subunit PreA: C4N20_09740.
5,6-Dihydrouracil <=> 3-Ureidopropionate. 5,6-Dihydrouracil + H2O <=> 3-Ureidopropionate (R02269, EC 3.5.2.2). Catalysed by dihydropyrimidinase: hydA (C4N20_09710).
Thymine <=> (R)-5,6-Dihydrothymine. (R)-5,6-Dihydrothymine + NAD+ <=> Thymine + NADH + H+ (R11026, EC 1.3.1.1). Catalysed by dihydropyrimidine dehydrogenase (NAD+) subunit PreA: C4N20_09740.
(R)-5,6-Dihydrothymine <=> (R)-3-Ureidoisobutyrate. (R)-5,6-Dihydrothymine + H2O <=> (R)-3-Ureidoisobutyrate (R03055, EC 3.5.2.2). Catalysed by dihydropyrimidinase: hydA.
3-Oxopropanoate => 3-Hydroxypropanoate. 3-Hydroxypropanoate + NADP+ <=> 3-Oxopropanoate + NADPH + H+ (R09289, EC 1.1.1.-). Catalysed by 3-hydroxy acid dehydrogenase / malonic semialdehyde reductase: C4N20_14325.
Uracil => UMP. UMP + Diphosphate <=> Uracil + 5-Phospho-alpha-D-ribose 1-diphosphate (R00966, EC 2.4.2.9). Catalysed by uracil phosphoribosyltransferase: C4N20_02930.
UMP => Uridine. UMP + H2O <=> Uridine + Orthophosphate (R00963, EC 3.1.3.5). Catalysed by 5'-nucleotidase / UDP-sugar diphosphatase: C4N20_04065.
Uridine => UMP. ATP + Uridine <=> ADP + UMP (R00964, EC 2.7.1.48). Catalysed by uridine kinase: C4N20_16140.
Uridine => UMP. UTP + Uridine <=> UDP + UMP (R00967). Catalysed by uridine kinase: C4N20_16140.
Uridine => UMP. GTP + Uridine <=> GDP + UMP (R00968, EC 2.7.1.48). Catalysed by uridine kinase: C4N20_16140.
Uridine => UMP. ITP + Uridine <=> IDP + UMP (R00970). Catalysed by uridine kinase: C4N20_16140.
Uridine <=> Uracil. Uridine + Orthophosphate <=> Uracil + alpha-D-Ribose 1-phosphate (R01876, EC 2.4.2.3). Catalysed by uridine phosphorylase: udp (C4N20_07545).
Uridine => UMP. dGTP + Uridine <=> dGDP + UMP (R01880). Catalysed by uridine kinase: C4N20_16140.
Uridine => UMP. dTTP + Uridine <=> dTDP + UMP (R02097). Catalysed by uridine kinase: C4N20_16140.
Uridine => UMP. dCTP + Uridine <=> dCDP + UMP (R02327). Catalysed by uridine kinase: C4N20_16140.
Uridine => UMP. dUTP + Uridine <=> dUDP + UMP (R02332). Catalysed by uridine kinase: C4N20_16140.
dUMP => dUDP. ATP + dUMP <=> ADP + dUDP (R02098, EC 2.7.4.9). Catalysed by dTMP kinase: C4N20_06880.
dUMP => Deoxyuridine. dUMP + H2O <=> Deoxyuridine + Orthophosphate (R02102, EC 3.1.3.5). Catalysed by 5'-nucleotidase / UDP-sugar diphosphatase: C4N20_04065.
Deoxyuridine <=> Uracil. Deoxyuridine + Orthophosphate <=> Uracil + 2-Deoxy-D-ribose 1-phosphate (R02484, EC 2.4.2.3). Catalysed by uridine phosphorylase: udp.
dTMP => Thymidine. dTMP + H2O <=> Thymidine + Orthophosphate (R01569, EC 3.1.3.5). Catalysed by 5'-nucleotidase / UDP-sugar diphosphatase: C4N20_04065.
dTTP => dTMP. dTTP + H2O <=> dTMP + Diphosphate (R11323, EC 3.6.1.9, 3.6.1.-). Catalysed by nucleoside triphosphate diphosphatase: C4N20_06255; nucleoside triphosphate pyrophosphatase: maf (C4N20_10820).
UTP => UMP. UTP + H2O <=> UMP + Diphosphate (R00662, EC 3.6.1.9, 3.6.1.-). Catalysed by nucleoside triphosphate diphosphatase: C4N20_06255; nucleoside triphosphate pyrophosphatase: maf.
UTP => dUTP. UTP + Formate <=> dUTP + CO2 + H2O (R11635, EC 1.1.98.6). Catalysed by ribonucleoside-triphosphate reductase (formate): nrdD (C4N20_13655).
CTP => CMP. CTP + H2O <=> CMP + Diphosphate (R00515, EC 3.6.1.9, 3.6.1.-). Catalysed by nucleoside triphosphate diphosphatase: C4N20_06255; nucleoside triphosphate pyrophosphatase: maf.
Cytosine => Uracil. Cytosine + H2O <=> Uracil + Ammonia (R00974, EC 3.5.4.1). Catalysed by cytosine/creatinine deaminase: C4N20_14410.
Cytidine => CMP. ATP + Cytidine <=> ADP + CMP (R00513, EC 2.7.1.48). Catalysed by uridine kinase: C4N20_16140.
CMP => Cytidine. CMP + H2O <=> Cytidine + Orthophosphate (R00511, EC 3.1.3.5). Catalysed by 5'-nucleotidase / UDP-sugar diphosphatase: C4N20_04065.
Cytidine => CMP. UTP + Cytidine <=> UDP + CMP (R00516). Catalysed by uridine kinase: C4N20_16140.
CMP <=> CDP. ATP + CMP <=> ADP + CDP (R00512, EC 2.7.4.25). Catalysed by CMP/dCMP kinase: C4N20_09430.
CDP => dCDP. dCDP + Thioredoxin disulfide + H2O <=> Thioredoxin + CDP (R02024, EC 1.17.4.1). Catalysed by ribonucleoside-diphosphate reductase alpha chain: C4N20_01385, C4N20_07845; ribonucleoside-diphosphate reductase beta chain: C4N20_07850.
dCMP => dUMP. dCMP + H2O <=> dUMP + Ammonia (R01663, EC 3.5.4.12). Catalysed by dCMP deaminase: C4N20_04515.
dCMP => Deoxycytidine. dCMP + H2O <=> Deoxycytidine + Orthophosphate (R01664, EC 3.1.3.5). Catalysed by 5'-nucleotidase / UDP-sugar diphosphatase: C4N20_04065.
dCMP <=> dCDP. ATP + dCMP <=> ADP + dCDP (R01665, EC 2.7.4.25). Catalysed by CMP/dCMP kinase: C4N20_09430.
Deoxycytidine => Deoxyuridine. Deoxycytidine + H2O <=> Deoxyuridine + Ammonia (R02485, EC 3.5.4.5). Catalysed by cytidine deaminase: cdd (C4N20_07550).
Cytidine => CMP. GTP + Cytidine <=> GDP + CMP (R00517, EC 2.7.1.48). Catalysed by uridine kinase: C4N20_16140.
Cytidine => CMP. dATP + Cytidine <=> dADP + CMP (R01548). Catalysed by uridine kinase: C4N20_16140.
Cytidine => Uridine. Cytidine + H2O <=> Uridine + Ammonia (R01878, EC 3.5.4.5). Catalysed by cytidine deaminase: cdd.
Cytidine => CMP. dGTP + Cytidine <=> dGDP + CMP (R02091). Catalysed by uridine kinase: C4N20_16140.
Cytidine => CMP. dCTP + Cytidine <=> dCDP + CMP (R02371). Catalysed by uridine kinase: C4N20_16140.
Cytidine => CMP. dUTP + Cytidine <=> dUDP + CMP (R02372). Catalysed by uridine kinase: C4N20_16140.
CTP => dCTP. CTP + Formate <=> dCTP + CO2 + H2O (R11636, EC 1.1.98.6). Catalysed by ribonucleoside-triphosphate reductase (formate): nrdD.
5-Methylcytosine => Thymine. 5-Methylcytosine + H2O <=> Thymine + Ammonia (R01411, EC 3.5.4.1). Catalysed by cytosine/creatinine deaminase: C4N20_14410.
2',3'-Cyclic UMP => 3'-UMP. 2',3'-Cyclic UMP + H2O <=> 3'-UMP (R03538, EC 3.1.4.16). Catalysed by 2',3'-cyclic-nucleotide 2'-phosphodiesterase: C4N20_09420.
2',3'-Cyclic CMP => 3'-CMP. 2',3'-Cyclic CMP + H2O <=> 3'-CMP (R03929, EC 3.1.4.16). Catalysed by 2',3'-cyclic-nucleotide 2'-phosphodiesterase: C4N20_09420.
